EMBL GEMs Kaistia soli DSM 19436: Nucleotides and nucleic acids
Organism: Kaistia soli DSM 19436
3 reactions and 6 genes.
The model file names no subsystems; reactions are grouped by the subsystem or pathway that their identifiers have in BiGG, VMH, KEGG or MetaCyc, so a group may be only a fragment of its pathway.

reaction | equation | compartment | EC | gene rule | PMID
PRFGS_1: Phosphoribosylformylglycinamidine synthase | ATP + N2-Formyl-N1-(5-phospho-D-ribosyl)glycinamide + L-Glutamine + H2O → ADP + 2-(Formamido)-N1-(5-phospho-D-ribosyl)acetamidine + L-Glutamate + 2 H+ + Phosphate | cytosol | 6.3.5.3 | WP_073052552.1 and WP_073052554.1 and WP_073052555.1 | -
PRAIS_1: Phosphoribosylaminoimidazole synthetase | ATP + 2-(Formamido)-N1-(5-phospho-D-ribosyl)acetamidine → ADP + 5-amino-1-(5-phospho-D-ribosyl)imidazole + H+ + Phosphate | cytosol | 6.3.3.1 | WP_073050968.1 | -
URIC: Uricase | 2 H2O + O2 + Urate → Allantoin + CO2 + Hydrogen peroxide | cytosol | 1.7.3.3 | WP_073054357.1 or WP_073055505.1 | -

Genes: WP_073050968.1, WP_073052552.1, WP_073052554.1, WP_073052555.1, WP_073054357.1, WP_073055505.1